D-ribose degradation in Nocardia macrotermitis

Class: Carbohydrate metabolism. Proteins placed by automatic annotation (unreviewed entries).

Sub-pathway: D-ribose 5-phosphate from beta-D-ribopyranose
Step 2 of 2: ribokinase (EC 2.7.1.15). Genes: rbsK/rbiA (NRB20_33990, A0A7K0D3P7)
  D-ribose + ATP = D-ribose 5-phosphate + ADP + H(+) [RHEA:13697]
